One subsystem of Haecon_GEMv0.2 (haecon-GEM), a genome-scale metabolic model of Haemonchus contortus: 3419 reactions and 177 genes (part 10 of 15).

2250. MAR03746
   3-methyl-2-oxobutyrate [cytosol] <-> 3-methyl-2-oxobutyrate [mitochondria]

2251. 3-Methyl-2-Oxobutanoate Mitochondrial Transport via Proton Symport
   3-methyl-2-oxobutyrate [cytosol] + H+ [cytosol] -> 3-methyl-2-oxobutyrate [mitochondria] + H+ [mitochondria]
   Evidence: PMID 8428987

2252. Transport of 3-Methyl-2-Oxopentanoate
   2-oxo-3-methylvalerate [extracellular] <-> 2-oxo-3-methylvalerate [cytosol]

2253. MAR08093
   2-oxo-3-methylvalerate [cytosol] + H+ [cytosol] -> 2-oxo-3-methylvalerate [mitochondria] + H+ [mitochondria]

2254. Transport of 4-Methyl-2-Oxopentanoate
   4-methyl-2-oxopentanoate [extracellular] <-> 4-methyl-2-oxopentanoate [cytosol]

2255. MAR08099
   4-methyl-2-oxopentanoate [cytosol] + H+ [cytosol] -> 4-methyl-2-oxopentanoate [mitochondria] + H+ [mitochondria]

2256. Transport of 5-S-Methyl-5-Thioadenosine
   5-methylthioadenosine [extracellular] <-> 5-methylthioadenosine [cytosol]

2257. Transport of 5-Oxoprolinate
   2 Na+ [extracellular] + 5-oxoproline [extracellular] <-> 5-oxoproline [cytosol] + 2 Na+ [cytosol]

2258. Transport of S-Adenosyl-L-Homocysteine
   SAH [extracellular] <-> SAH [cytosol]

2259. Transport of 5-Amino-1- (5-Phospho-D-Ribosyl)Imidazole-4-Carboxamide, EC 1.1.1.44
   AICAR [extracellular] <-> AICAR [cytosol]

2260. Transport of Anthranilate
   anthranilate [extracellular] <-> anthranilate [cytosol]

2261. Transport of N-Carbamoyl-L-Aspartate
   N-carbamoyl-L-aspartate [extracellular] <-> N-carbamoyl-L-aspartate [cytosol]

2262. Transport of Glyceraldehyde
   Na+ [extracellular] + glyceraldehyde [extracellular] <-> glyceraldehyde [cytosol] + Na+ [cytosol]

2263. Transport of Kynurenic Acid
   4-hydroxy-2-quinolinecarboxylic acid [extracellular] <-> 4-hydroxy-2-quinolinecarboxylic acid [cytosol]

2264. Transport of 3-Hydroxyanthranilate
   3-hydroxyanthranilate [extracellular] <-> 3-hydroxyanthranilate [cytosol]

2265. Transport of 2-Phospho-D-Glycerate
   2-phospho-D-glycerate [extracellular] <-> 2-phospho-D-glycerate [cytosol]

2266. Transport of Choline Phosphate
   phosphocholine [extracellular] <-> phosphocholine [cytosol]

2267. MAR08244
   phosphocholine [cytosol] <-> phosphocholine [lysosome]

2268. MAR08243
   phosphocholine [cytosol] <-> phosphocholine [Golgi apparatus]

2269. Choline Phosphate Intracellular Transport
   phosphocholine [cytosol] <-> phosphocholine [nucleus]

2270. Transport of Cystine
   L-cystathionine [extracellular] <-> L-cystathionine [cytosol]

2271. MAR03921
   L-cystathionine [cytosol] <-> L-cystathionine [mitochondria]

2272. Transport of Dimethylglycine
   dimethylglycine [extracellular] <-> dimethylglycine [cytosol]

2273. MAR08438
   dimethylglycine [cytosol] <-> dimethylglycine [mitochondria]

2274. Transport of Fumarate
   fumarate [extracellular] <-> fumarate [cytosol]

2275. MAR03971
   fumarate [cytosol] + Pi [mitochondria] -> fumarate [mitochondria] + Pi [cytosol]
   Genes: V3C99_001395

2276. Transport of Glycerophosphocholine
   sn-glycerol-3-PC [extracellular] <-> sn-glycerol-3-PC [cytosol]

2277. Transport of D-Glucuronate
   glucuronate [extracellular] <-> glucuronate [cytosol]

2278. MAR08886
   glucuronate [cytosol] -> glucuronate [endoplasmic reticulum]

2279. Transport of Xanthine
   xanthine [extracellular] <-> xanthine [cytosol]

2280. MAR04647
   xanthine [cytosol] <-> xanthine [peroxisome]

2281. Transport of XMP
   xanthosine-5-phosphate [extracellular] <-> xanthosine-5-phosphate [cytosol]

2282. Transport of Xanthosine
   xanthosine [extracellular] <-> xanthosine [cytosol]

2283. Transport of 3-Phospho-D-Glycerate
   3-phospho-D-glycerate [extracellular] <-> 3-phospho-D-glycerate [cytosol]

2284. MAR04367
   3-phospho-D-glycerate [cytosol] <-> 3-phospho-D-glycerate [mitochondria]
   Evidence: PMID 4358819

2285. Transport of UDP-Glucuronate
   UDP-glucuronate [extracellular] <-> UDP-glucuronate [cytosol]

2286. Transport of Glycerophosphoric Acid
   sn-glycerol-3-phosphate [extracellular] <-> sn-glycerol-3-phosphate [cytosol]

2287. MAR08891
   sn-glycerol-3-phosphate [cytosol] -> sn-glycerol-3-phosphate [mitochondria]

2288. MAR05414
   sn-glycerol-3-phosphate [cytosol] <-> sn-glycerol-3-phosphate [peroxisome]
   Evidence: PMID 17045662

2289. Formation of Glycerol-3-Phosphate, EC 3.1.1.4
   Glycerol 2-Phosphate <-> sn-glycerol-3-phosphate  (cytosol)
   Evidence: PMID 182119, 3829393

2290. Transport of Nicotinate D-Ribonucleotide
   nicotinate ribonucleotide [extracellular] <-> nicotinate ribonucleotide [cytosol]

2291. MAR04275
   nicotinate ribonucleotide [cytosol] <-> nicotinate ribonucleotide [nucleus]

2292. Transport of Orotidylic Acid
   orotidine-5-phosphate [extracellular] <-> orotidine-5-phosphate [cytosol]

2293. Folate Transport by ABCa11
   ATP [cytosol] + folate [cytosol] + H2O [cytosol] -> ADP [cytosol] + folate [extracellular] + H+ [cytosol] + Pi [cytosol]
   Genes: V3C99_006669 or V3C99_017265 or V3C99_019165

2294. Transport of L-Arginosuccinic Acid
   argininosuccinate [cytosol] -> argininosuccinate [extracellular]

2295. Transport of Azelaic Acid (C08261, Azelate), Extracellular
   azelaic acid [cytosol] <-> azelaic acid [extracellular]

2296. Secretion of 3-Methyl-Thio-Propionate, EC 3.1.1.3
   3-Methyl-Thio-Propionate [cytosol] -> 3-Methyl-Thio-Propionate [extracellular]
   Evidence: PMID 3899101, 3085650, 1770796, 3689352

2297. Transport of Elaidic Carnitine, Sodium Symport, EC 3.1.1.4
   (9E)-octadecenoylcarnitine [cytosol] + Na+ [cytosol] <-> Na+ [extracellular] + (9E)-octadecenoylcarnitine [extracellular]

2298. Transport of Elaidic Carnitine by Diffusion
   (9E)-octadecenoylcarnitine [cytosol] <-> (9E)-octadecenoylcarnitine [extracellular]

2299. Transport of Phenyl Lactate, EC 3.1.1.4
   H+ [cytosol] + Phenyllactate [cytosol] <-> H+ [extracellular] + Phenyllactate [extracellular]

2300. Transport of 21-Hydroxypregnenolone, Active Transport, EC 3.1.1.4
   21-hydroxypregnenolone [cytosol] + ATP [cytosol] + H2O [cytosol] -> ADP [cytosol] + H+ [cytosol] + Pi [cytosol] + 21-hydroxypregnenolone [extracellular]

2301. Transport of 21-Hydroxypregnenolone, Diffusion, EC 3.1.1.4
   21-hydroxypregnenolone [cytosol] <-> 21-hydroxypregnenolone [extracellular]

2302. Transport of 3- (4-Hydroxyphenyl)Lactate, EC 3.1.1.4
   4-hydroxyphenyllactate [cytosol] + H+ [cytosol] <-> H+ [extracellular] + 4-hydroxyphenyllactate [extracellular]

2303. Transport of 3- (3-Hydroxy-Phenyl)Propionate Hydroxy Derivative Glucuronide into Urine, EC 3.1.1.4
   3-(3-Hydroxy-Phenyl)Propionate Hydroxy Derivative Glucuronide [cytosol] <-> 3-(3-Hydroxy-Phenyl)Propionate Hydroxy Derivative Glucuronide [extracellular]
   Evidence: PMID 11375750

2304. Transpot of 3-Hydroxypropionate, EC 3.1.1.4
   hydracrylate [cytosol] <-> hydracrylate [extracellular]

2305. Transport of 3-Methoxytyramine, Diffusion, EC 3.1.1.4
   3-methoxytyramine [cytosol] <-> 3-methoxytyramine [extracellular]

2306. Transport of 3-Ureidoisobutyrate, Diffusion, EC 3.1.1.4
   3-ureidoisobutyrate [cytosol] <-> 3-ureidoisobutyrate [extracellular]

2307. Diffusion of 4-Acetamidobutanoate, EC 3.1.1.4
   4-acetamidobutanoate [extracellular] <-> 4-acetamidobutanoate [cytosol]

2308. Transport of 4- (Trimethylammonio)Butanoate, Sodium Symport, EC 3.1.1.4
   gamma-butyrobetaine [cytosol] + Na+ [cytosol] <-> Na+ [extracellular] + gamma-butyrobetaine [extracellular]

2309. Transport of 4- (Trimethylammonio)Butanoate, Proton Symport, EC 3.1.1.4
   gamma-butyrobetaine [cytosol] + H+ [cytosol] <-> H+ [extracellular] + gamma-butyrobetaine [extracellular]

2310. Transport of 5, 6-Dihydrouracil, Sodium Symport, EC 3.1.1.4
   5,6-Dihydrouracil [cytosol] + Na+ [cytosol] <-> Na+ [extracellular] + 5,6-Dihydrouracil [extracellular]

2311. Transport of 5, 6-Dihydrouracil, Diffusion, EC 3.1.1.4
   5,6-Dihydrouracil [cytosol] <-> 5,6-Dihydrouracil [extracellular]

2312. Transport of 5(S)-HPETE, Active Transport, EC 3.1.1.4
   5(S)-HPETE [cytosol] + ATP [cytosol] + H2O [cytosol] -> ADP [cytosol] + H+ [cytosol] + Pi [cytosol] + 5(S)-HPETE [extracellular]
   Evidence: PMID 9831619, 5555776, 23104810

2313. Transport of 5(S)-HPETE, Diffusion, EC 3.1.1.4
   5(S)-HPETE [cytosol] <-> 5(S)-HPETE [extracellular]

2314. D-Arabitol Transport via Diffusion, EC 3.1.1.4
   D-Arabitol [extracellular] <-> D-Arabitol [cytosol]

2315. D-Arabitol Transport in via Proton Symporter, EC 3.1.1.4
   H+ [extracellular] + D-Arabitol [extracellular] <-> H+ [cytosol] + D-Arabitol [cytosol]

2316. Transport of N-Acetyl-L-Glutamate, Diffusion, EC 3.1.1.4
   N-acetyl-L-glutamate [cytosol] <-> N-acetyl-L-glutamate [extracellular]

2317. Intra-Cellular Transport of Acetyl-Glycine, EC 3.1.1.4
   Acetyl-Glycine [mitochondria] <-> Acetyl-Glycine [cytosol]
   Evidence: PMID 24816252

2318. Extracellular Transport of Acetyl-Glycine, EC 3.1.1.4
   Acetyl-Glycine [cytosol] <-> Acetyl-Glycine [extracellular]
   Evidence: PMID 24816252

2319. Intracellular Transport of Acetyl-Lysine, EC 3.1.1.4
   Acetyl-L-Lysine [mitochondria] <-> Acetyl-L-Lysine [cytosol]

2320. Transport of Acetyl-Lysine, Extracellular, EC 3.1.1.4
   Acetyl-L-Lysine [cytosol] <-> Acetyl-L-Lysine [extracellular]

2321. Diffusion of N(2)-Acetyl-L-Ornithine, EC 3.1.1.4
   N-acetylornithine [cytosol] <-> N-acetylornithine [extracellular]

2322. Intra-Cellular Transport of Acetyl-Threonine, EC 3.1.1.4
   Acetyl-Threonine [mitochondria] <-> Acetyl-Threonine [cytosol]
   Evidence: PMID 24816252

2323. Extracellular Transport of Acetyl-Threonine, EC 3.1.1.4
   Acetyl-Threonine [cytosol] <-> Acetyl-Threonine [extracellular]
   Evidence: PMID 24816252

2324. Transport of Adipic Acid, Diffusion, EC 3.1.1.4
   Adipic Acid [cytosol] <-> Adipic Acid [extracellular]
   Evidence: PMID 20086080, 16829065, 19801636, 10446294

2325. Secretion of 2-Hydroxyadipic Acid, EC 3.1.1.4
   2-Hydroxyadipic Acid [cytosol] <-> 2-Hydroxyadipic Acid [extracellular]

2326. Transport of Allantoin, EC 3.1.1.4
   allantoin [cytosol] <-> allantoin [extracellular]

2327. Transport of S-Adenosyl-L-Methionine, Paracellular Transport, EC 3.1.1.4
   SAM [cytosol] <-> SAM [extracellular]
   Evidence: PMID 15901349

2328. Secretion of 19-Hydroxyandrost-4-Ene-3, 17-Dione, EC 3.1.2.2
   19-Hydroxyandrost-4-Ene-3,17-Dione [cytosol] <-> 19-Hydroxyandrost-4-Ene-3,17-Dione [extracellular]

2329. Transport of Biliverdin, EC 3.1.2.2
   biliverdin [cytosol] + Na+ [cytosol] <-> Na+ [extracellular] + biliverdin [extracellular]

2330. (S)-2-Aminobutanoate, EC 3.1.2.2
   (S)-2-aminobutanoate [cytosol] <-> (S)-2-aminobutanoate [extracellular]

2331. Transport of N-Acetylmethionine, Extracellular, EC 3.1.4.2
   Na+ [cytosol] + N-acetylmethionine [cytosol] <-> Na+ [extracellular] + N-acetylmethionine [extracellular]
   Genes: V3C99_002695
   Evidence: PMID 15337171, 21554324

2332. Transport of N-Acetylmethionine, Intracellular, EC 3.5.1.17
   N-acetylmethionine [cytosol] <-> N-acetylmethionine [mitochondria]
   Evidence: PMID 15337171, 21554324

2333. Transport of Lithocholate, Intracellular
   lithocholate [endoplasmic reticulum] <-> lithocholate [cytosol]

2334. Transport of Lithocholate, Active Transport, EC 6.3.2.11
   ATP [cytosol] + H2O [cytosol] + lithocholate [cytosol] -> ADP [cytosol] + H+ [cytosol] + lithocholate [extracellular] + Pi [cytosol]
   Genes: V3C99_008832
   Evidence: PMID 19498215

2335. Transport of Lithocholate, Sodium Symport
   lithocholate [cytosol] + Na+ [cytosol] <-> lithocholate [extracellular] + Na+ [extracellular]
   Genes: V3C99_000669
   Evidence: PMID 19498215

2336. Transport of Lithocholate, Intracellular
   lithocholate [peroxisome] <-> lithocholate [cytosol]

2337. Transport of Deoxycholate
   3alpha,12alpha-dihydroxy-5beta-cholanate [cytosol] + ATP [cytosol] + H2O [cytosol] -> ADP [cytosol] + H+ [cytosol] + Pi [cytosol] + 3alpha,12alpha-dihydroxy-5beta-cholanate [extracellular]
   Genes: V3C99_008832

2338. Transport of 13(S)-HPODE, Active
   13(S)-HPODE [cytosol] + ATP [cytosol] + H2O [cytosol] -> ADP [cytosol] + H+ [cytosol] + Pi [cytosol] + 13(S)-HPODE [extracellular]
   Evidence: PMID 9831619, 5555776, 23104810

2339. Transport of 13(S)-HPODE, Diffusion
   13(S)-HPODE [cytosol] <-> 13(S)-HPODE [extracellular]

2340. Transport of 5(S)-HETE, Active Transport
   5(S)-HETE [cytosol] + ATP [cytosol] + H2O [cytosol] -> ADP [cytosol] + H+ [cytosol] + Pi [cytosol] + 5(S)-HETE [extracellular]
   Evidence: PMID 9831619, 5555776, 23104810

2341. Transport of 5(S)-HETE, Diffusion
   5(S)-HETE [cytosol] <-> 5(S)-HETE [extracellular]

2342. Transport of Taurodeoxycholate
   ATP [cytosol] + H2O [cytosol] + taurodeoxycholate [cytosol] -> ADP [cytosol] + H+ [cytosol] + Pi [cytosol] + taurodeoxycholate [extracellular]
   Genes: V3C99_008832

2343. Transport of Prostaglandin A2, Intracellular
   prostaglandin A2 [mitochondria] <-> prostaglandin A2 [cytosol]

2344. Transport of Prostaglandin A2, Intracellular
   prostaglandin A2 [endoplasmic reticulum] <-> prostaglandin A2 [cytosol]

2345. Transport of Lipoxin A4, Proton Symport
   H+ [cytosol] + lipoxin A4 [cytosol] <-> H+ [extracellular] + lipoxin A4 [extracellular]
   Evidence: PMID 7810593

2346. Transport of Lipoxin B4, Proton Symport
   H+ [cytosol] + lipoxin B4 [cytosol] <-> H+ [extracellular] + lipoxin B4 [extracellular]
   Evidence: PMID 7810593

2347. Transport of Prostaglandin E3, Intracellular
   prostaglandin E3 [nucleus] <-> prostaglandin E3 [cytosol]

2348. Transport of Anandamide, Diffusion
   anandamide [cytosol] <-> anandamide [extracellular]
   Evidence: PMID 15979096, 15930521

2349. Transport of 5, 6-EET, Active Transport
   5,6-EET [cytosol] + ATP [cytosol] + H2O [cytosol] -> ADP [cytosol] + H+ [cytosol] + Pi [cytosol] + 5,6-EET [extracellular]
   Evidence: PMID 9831619, 5555776, 23104810

2350. Transport of 5, 6-EET, Diffusion
   5,6-EET [cytosol] <-> 5,6-EET [extracellular]

2351. Transport of 8, 9-EET, Diffusion
   8,9-EET [cytosol] <-> 8,9-EET [extracellular]

2352. Transport of 8, 9-EET, Active Transport
   8,9-EET [cytosol] + ATP [cytosol] + H2O [cytosol] -> ADP [cytosol] + H+ [cytosol] + Pi [cytosol] + 8,9-EET [extracellular]
   Evidence: PMID 9831619, 5555776, 23104810

2353. Transport of 9 (10)-Epome, Active Transport
   9(10)-EpOME [cytosol] + ATP [cytosol] + H2O [cytosol] -> ADP [cytosol] + H+ [cytosol] + Pi [cytosol] + 9(10)-EpOME [extracellular]
   Evidence: PMID 9831619, 5555776, 23104810

2354. Transport of 9 (10)-Epome, Diffusion
   9(10)-EpOME [cytosol] <-> 9(10)-EpOME [extracellular]

2355. Transport of 12 (13)-Epome, FATP
   12(13)-EpOME [cytosol] + ATP [cytosol] + H2O [cytosol] -> ADP [cytosol] + H+ [cytosol] + Pi [cytosol] + 12(13)-EpOME [extracellular]
   Evidence: PMID 9831619, 5555776, 23104810

2356. Transport of 12 (13)-Epome, Diffusion
   12(13)-EpOME [cytosol] <-> 12(13)-EpOME [extracellular]

2357. Transport of 6-Oxo-Prostaglandin F1Alpha, Intracellular
   6-oxo-prostaglandin F1alpha [endoplasmic reticulum] <-> 6-oxo-prostaglandin F1alpha [cytosol]

2358. Transport of 5Beta-Cholestane-3Alpha, 7Alpha, 12Alpha, 24S, 25-Pentol, Active Transport
   ATP [cytosol] + H2O [cytosol] + 5beta-cholestane-3alpha,7alpha,12alpha,24s,25-pentol [cytosol] -> ADP [cytosol] + H+ [cytosol] + Pi [cytosol] + 5beta-cholestane-3alpha,7alpha,12alpha,24s,25-pentol [extracellular]
   Genes: V3C99_008832

2359. Active Transport of 8-Dehydrocholesterol
   ATP [cytosol] + H2O [cytosol] + 8-Dehydrocholesterol [cytosol] -> ADP [cytosol] + H+ [cytosol] + Pi [cytosol] + 8-Dehydrocholesterol [extracellular]

2360. Transport of 8-Dehydrocholesterol, Diffusion
   8-Dehydrocholesterol [cytosol] <-> 8-Dehydrocholesterol [extracellular]

2361. Transport of Acetyl-Alanine
   N-acetyl-L-alanine [cytosol] <-> N-acetyl-L-alanine [extracellular]

2362. Transport of N-Acetyl-L-Asparagine
   N-acetyl-L-asparagine [cytosol] <-> N-acetyl-L-asparagine [extracellular]

2363. Transport for Beta-Hydroxy-Beta-Methylbutyrate
   beta-hydroxy-beta-methylbutyrate [cytosol] <-> beta-hydroxy-beta-methylbutyrate [extracellular]

2364. Transport of 6-Trans-Leukotriene B4, Active Transport
   6-trans-LTB4 [cytosol] + ATP [cytosol] + H2O [cytosol] -> ADP [cytosol] + H+ [cytosol] + Pi [cytosol] + 6-trans-LTB4 [extracellular]
   Evidence: PMID 7966417

2365. Transport of Cis, Cis-11, 14-Eicosadienoyl Coenzyme A, Active Transport
   ATP [cytosol] + H2O [cytosol] + Cis,Cis-11,14-Eicosadienoic Acid [cytosol] -> ADP [cytosol] + H+ [cytosol] + Pi [cytosol] + Cis,Cis-11,14-Eicosadienoic Acid [extracellular]
   Evidence: PMID 24653705, 9831619, 5555776, 23104810

2366. Transport of Cis, Cis-11, 14-Eicosadienoyl Coenzyme A, Diffusion
   Cis,Cis-11,14-Eicosadienoic Acid [cytosol] <-> Cis,Cis-11,14-Eicosadienoic Acid [extracellular]

2367. Transport of Androsterone Sulfate
   androsterone sulfate [cytosol] <-> androsterone sulfate [extracellular]
   Evidence: PMID 20649839, 16317684

2368. Transport of 5, 12, 20-Trihete, Active Transport
   5,12,20-TriHETE [cytosol] + ATP [cytosol] + H2O [cytosol] -> ADP [cytosol] + H+ [cytosol] + Pi [cytosol] + 5,12,20-TriHETE [extracellular]
   Evidence: PMID 7966417

2369. Transport of Leukotriene B5, Active Transport
   ATP [cytosol] + H2O [cytosol] + leukotriene B5 [cytosol] -> ADP [cytosol] + H+ [cytosol] + Pi [cytosol] + leukotriene B5 [extracellular]
   Evidence: PMID 7966417

2370. Intracellular Transport of Cortisone
   cortisone [endoplasmic reticulum] <-> cortisone [cytosol]
   Evidence: PMID 20649839, 16317684

2371. Extracellular Transport of Cortisone
   cortisone [cytosol] <-> cortisone [extracellular]
   Evidence: PMID 20649839, 16317684

2372. Transport of Dodecanedioic Acid by FATP
   ATP [cytosol] + H2O [cytosol] + Dodecanedioic Acid [cytosol] -> ADP [cytosol] + H+ [cytosol] + Pi [cytosol] + Dodecanedioic Acid [extracellular]
   Evidence: PMID 24653705, 9831619, 5555776, 23104810

2373. Transport of Dodecanedioic Acid by Diffusion
   Dodecanedioic Acid [cytosol] <-> Dodecanedioic Acid [extracellular]

2374. Transport of N-Formimidoyl-L-Glutamate
   N-formimino-L-glutamate [cytosol] <-> N-formimino-L-glutamate [extracellular]

2375. Transport of Galactitol
   galactitol [cytosol] <-> galactitol [extracellular]

2376. Transport of Glycerol-2-Phosphate
   2 H+ [cytosol] + Glycerol 2-Phosphate [cytosol] <-> 2 H+ [extracellular] + Glycerol 2-Phosphate [extracellular]

2377. Transport of O-Propanoylcarnitine, Sodium Symport
   O-propanoylcarnitine [cytosol] <-> O-propanoylcarnitine [extracellular]

2378. Transport of Hexadecanediocacid by FATP
   ATP [cytosol] + H2O [cytosol] + Hexadecanediocacid [cytosol] -> ADP [cytosol] + H+ [cytosol] + Pi [cytosol] + Hexadecanediocacid [extracellular]
   Evidence: PMID 24653705, 9831619, 5555776, 23104810

2379. Transport of Hexadecanediocacid by Diffusion
   Hexadecanediocacid [cytosol] <-> Hexadecanediocacid [extracellular]
   Evidence: PMID 10331655, 11478366

2380. Transport of Homogentisate
   homogentisate [cytosol] <-> homogentisate [extracellular]

2381. Transport of Homocitrulline
   Homocitrulline [cytosol] <-> Homocitrulline [extracellular]

2382. 3- (3-Hydroxyphenyl)Propionate Transport via Proton Symport, Reversible into Caco 2 Cells
   H+ [extracellular] + 3-(3-Hydroxy-Phenyl)Propionate [extracellular] <-> H+ [cytosol] + 3-(3-Hydroxy-Phenyl)Propionate [cytosol]
   Evidence: PMID 15479001, 12663291, 12739169

2383. 3-Hydroxyphenylpropionic Acid Uptake
   3-Hydroxyphenylpropionic Acid (3-Hppa) [extracellular] <-> 3-(3-Hydroxy-Phenyl)Propionate [cytosol]
   Evidence: PMID 12904817, 12663291

2384. Transport of Hexanoate, Peroxisome
   hexanoyl-CoA [peroxisome] <-> hexanoyl-CoA [cytosol]

2385. MAR00169
   hexanoyl-CoA [cytosol] <-> hexanoyl-CoA [mitochondria]
   Genes: V3C99_005162 or V3C99_017680

2386. Transport of Hexanoate, Cytosol
   hexanoyl-CoA [cytosol] <-> hexanoyl-CoA [extracellular]

2387. Transport of W-Carboxy Leukotriene B4, Active Transport
   20-COOH-LTB4 [cytosol] + ATP [cytosol] + H2O [cytosol] -> ADP [cytosol] + H+ [cytosol] + Pi [cytosol] + 20-COOH-LTB4 [extracellular]
   Evidence: PMID 7966417

2388. Transport of W-Hydroxyl Leukotriene B4, Intracellular Transport
   20-OH-LTB4 [endoplasmic reticulum] + ATP [endoplasmic reticulum] + H2O [endoplasmic reticulum] -> 20-OH-LTB4 [cytosol] + ADP [endoplasmic reticulum] + H+ [endoplasmic reticulum] + Pi [endoplasmic reticulum]
   Evidence: PMID 7966417

2389. Transport of W-Hydroxyl Leukotriene B4, Active Transport
   20-OH-LTB4 [cytosol] + ATP [cytosol] + H2O [cytosol] -> ADP [cytosol] + H+ [cytosol] + Pi [cytosol] + 20-OH-LTB4 [extracellular]
   Evidence: PMID 7966417

2390. Transport of L-Pipecolic Acid by Sodium Symport, Extracellular
   Na+ [cytosol] + L-pipecolate [cytosol] <-> Na+ [extracellular] + L-pipecolate [extracellular]
   Evidence: PMID 7464982

2391. Transport of L-Pipecolic Acid by Sodium Symport, Intracellular
   Na+ [cytosol] + L-pipecolate [cytosol] <-> L-pipecolate [peroxisome] + Na+ [peroxisome]
   Evidence: PMID 7464982

2392. Transport of Lathosterol, Energy Dependant
   ATP [cytosol] + H2O [cytosol] + lathosterol [cytosol] -> ADP [cytosol] + H+ [cytosol] + Pi [cytosol] + lathosterol [extracellular]

2393. Transport of Lathosterol, Diffusion
   lathosterol [cytosol] <-> lathosterol [extracellular]

2394. Transport of (R)-Mevalonate
   (R)-mevalonate [cytosol] <-> (R)-mevalonate [extracellular]
   Evidence: PMID 3643925

2395. Transport of Myo-Inositol 1-Phosphate, Proton Symport
   H+ [extracellular] + inositol-1-phosphate [extracellular] <-> H+ [cytosol] + inositol-1-phosphate [cytosol]
   Evidence: PMID 8145081

2396. MAR08842
   inositol-1-phosphate [cytosol] <-> inositol-1-phosphate [nucleus]

2397. Transport of N- (Omega)-Hydroxyarginine, Diffusion
   N-(omega)-hydroxyarginine [cytosol] <-> N-(omega)-hydroxyarginine [extracellular]

2398. Transport of Phenylacetate by Diffusion
   phenylacetate [cytosol] <-> phenylacetate [extracellular]

2399. Transport of Erythro-5-Hydroxy-L-Lysinium, Diffusion
   L-hydroxylysine [cytosol] <-> L-hydroxylysine [extracellular]

2400. Transport of O-Phospho-L-Serine, Diffusion
   3-phosphoserine [cytosol] <-> 3-phosphoserine [extracellular]

2401. Transport of L-Saccharopinate, Intracellular
   saccharopine [cytosol] <-> saccharopine [mitochondria]

2402. Transport of L-Saccharopinate, Extracellular
   saccharopine [cytosol] <-> saccharopine [extracellular]

2403. Transport of Sebacic Acid by Diffusion
   Sebacicacid [cytosol] <-> Sebacicacid [extracellular]
   Evidence: PMID 20086080, 16829065, 19801636, 10446294

2404. Transport of Suberic Acid by Diffusion
   Suberic Acid [cytosol] <-> Suberic Acid [extracellular]
   Evidence: PMID 20086080, 16829065, 19801636, 10446294

2405. Transport of Cis-5, 8-Tetradecadienoic Acid, Active Transport
   ATP [cytosol] + H2O [cytosol] + Cia-5,8, Tetradecadienoic Acid [cytosol] -> ADP [cytosol] + H+ [cytosol] + Pi [cytosol] + Cia-5,8, Tetradecadienoic Acid [extracellular]
   Evidence: PMID 24653705, 9831619, 5555776, 23104810

2406. Transport of Cis-5, 8-Tetradecadienoic Acid, Diffusion
   Cia-5,8, Tetradecadienoic Acid [cytosol] <-> Cia-5,8, Tetradecadienoic Acid [extracellular]

2407. Transport of L-Threonate by Active Transport
   ATP [cytosol] + H2O [cytosol] + threonate [cytosol] -> ADP [cytosol] + H+ [cytosol] + Pi [cytosol] + threonate [extracellular]
   Evidence: PMID 10420182

2408. Transport of Thromboxane B2
   ATP [cytosol] + H2O [cytosol] + thromboxane B2 [cytosol] -> ADP [cytosol] + H+ [cytosol] + Pi [cytosol] + thromboxane B2 [extracellular]
   Evidence: PMID 15070098

2409. Transport of Urocanate
   urocanate [cytosol] <-> urocanate [extracellular]

2410. Transport of W-Hydroxyl Arachidonic Acid, Intracellular
   10-HETE [endoplasmic reticulum] + ATP [endoplasmic reticulum] + H2O [endoplasmic reticulum] -> 10-HETE [cytosol] + ADP [endoplasmic reticulum] + H+ [endoplasmic reticulum] + Pi [endoplasmic reticulum]
   Evidence: PMID 24653705, 9831619, 5555776, 23104810

2411. Transport of W-Hydroxyl Arachidonic Acid, Active Transport
   10-HETE [cytosol] + ATP [cytosol] + H2O [cytosol] -> ADP [cytosol] + H+ [cytosol] + Pi [cytosol] + 10-HETE [extracellular]
   Evidence: PMID 24653705, 9831619, 5555776, 23104810

2412. Transport of Acetyl Isoleucine, Intracellular
   Acetyl Isoleucine (Chemspider Id: 9964364) [mitochondria] <-> Acetyl Isoleucine (Chemspider Id: 9964364) [cytosol]

2413. Transport of Acetyl Isoleucine, Extracellular
   Acetyl Isoleucine (Chemspider Id: 9964364) [cytosol] <-> Acetyl Isoleucine (Chemspider Id: 9964364) [extracellular]

2414. Transport of Acetyl Leucine, Intracellular
   N-Acetylleucine [mitochondria] <-> N-Acetylleucine [cytosol]

2415. Transport of Acetyl Leucine, Extracellular
   N-Acetylleucine [cytosol] <-> N-Acetylleucine [extracellular]

2416. Transport of Acetyl Homoserine, Intracellular
   Acetylhomoserine [mitochondria] <-> Acetylhomoserine [cytosol]

2417. Transport of Acetyl Homoserine, Extracellular
   Acetylhomoserine [cytosol] <-> Acetylhomoserine [extracellular]

2418. Transport of Phenylacetylglycine, Extracellular
   Phenylacetylglycine_phacgly [cytosol] <-> Phenylacetylglycine_phacgly [extracellular]

2419. Transport of Estriol
   ATP [cytosol] + estriol [cytosol] + H2O [cytosol] -> ADP [cytosol] + estriol [extracellular] + H+ [cytosol] + Pi [cytosol]
   Evidence: PMID 19489700

2420. Intracellular Transport of Lysophosphatidic Acid
   Lysophosphatidic Acid [peroxisome] <-> Lysophosphatidic Acid [cytosol]

2421. Indole Uptake into the Liver
   Indole [extracellular] -> Indole [cytosol]
   Evidence: PMID 21343587

2422. P-Cresol Uptake into the Liver
   P-Cresol [extracellular] -> P-Cresol [cytosol]
   Evidence: PMID 21343587

2423. Secretion of P-Cresol Sulfate
   P-Cresol Sulfate [cytosol] <-> P-Cresol Sulfate [extracellular]
   Evidence: PMID 21343587

2424. 3-Hydroxycinnamic Acid Uptake
   3-Hydroxycinnamic Acid [extracellular] <-> 3-Hydroxycinnamic Acid [cytosol]
   Evidence: PMID 12904817, 12663291

2425. Transport of Trehalose, Reversible
   trehalose [extracellular] <-> trehalose [cytosol]
   Evidence: PMID 12065209

2426. Transport of 16Alpha-Hydroxyestrone
   16alpha-hydroxyestrone [cytosol] <-> 16alpha-hydroxyestrone [extracellular]
   Evidence: PMID 24870542

2427. Transport of Retinal
   retinal [cytosol] <-> retinal [extracellular]
   Evidence: PMID 24870542

2428. Transport of Maltotetraose, Reversible
   maltotetraose [extracellular] <-> maltotetraose [cytosol]
   Evidence: PMID 24870542

2429. Transport of 6,7-Dihydrobiopterin
   dihydrobiopterin [cytosol] <-> dihydrobiopterin [extracellular]
   Evidence: PMID 24870542

2430. Transport of AlaArgCys, Extracellular
   H+ [extracellular] + Alanyl-Arginyl-Cysteine [extracellular] <-> H+ [cytosol] + Alanyl-Arginyl-Cysteine [cytosol]
   Genes: V3C99_005060

2431. Transport of AlaArgGly, Extracellular
   H+ [extracellular] + Alanyl-Arginyl-Glycine [extracellular] <-> H+ [cytosol] + Alanyl-Arginyl-Glycine [cytosol]
   Genes: V3C99_005060

2432. Transport of AlaAsnLeu, Extracellular
   H+ [extracellular] + Alanyl-Asparaginyl-Leucine [extracellular] <-> H+ [cytosol] + Alanyl-Asparaginyl-Leucine [cytosol]
   Genes: V3C99_005060

2433. Transport of AlaGlyLys, Extracellular
   H+ [extracellular] + Alanyl-Glycyl-Lysine [extracellular] <-> H+ [cytosol] + Alanyl-Glycyl-Lysine [cytosol]
   Genes: V3C99_005060

2434. Transport of AlaHisAla, Extracellular
   H+ [extracellular] + Alanyl-Histidyl-Alanine [extracellular] <-> H+ [cytosol] + Alanyl-Histidyl-Alanine [cytosol]
   Genes: V3C99_005060

2435. Transport of AlaLysThr, Extracellular
   H+ [extracellular] + Alanyl-Lysine-Threonine [extracellular] <-> H+ [cytosol] + Alanyl-Lysine-Threonine [cytosol]
   Genes: V3C99_005060

2436. Transport of ArgAlaAla, Extracellular
   H+ [extracellular] + Arginyl-Alanyl-Alanine [extracellular] <-> H+ [cytosol] + Arginyl-Alanyl-Alanine [cytosol]
   Genes: V3C99_005060

2437. Transport of ArgAlaPhe, Extracellular
   H+ [extracellular] + Arginyl-Alanine-Phenylalanine [extracellular] <-> H+ [cytosol] + Arginyl-Alanine-Phenylalanine [cytosol]
   Genes: V3C99_005060

2438. Transport of ArgAlaThr, Extracellular
   H+ [extracellular] + Arginyl-Alanyl-Threonine [extracellular] <-> H+ [cytosol] + Arginyl-Alanyl-Threonine [cytosol]
   Genes: V3C99_005060

2439. Transport of ArgArg, Extracellular
   H+ [extracellular] + Arginyl-Arginine [extracellular] <-> H+ [cytosol] + Arginyl-Arginine [cytosol]
   Genes: V3C99_005060

2440. Transport of ArgArgLys, Extracellular
   H+ [extracellular] + Arginyl-Arginyl-Lysine [extracellular] <-> H+ [cytosol] + Arginyl-Arginyl-Lysine [cytosol]
   Genes: V3C99_005060

2441. Transport of ArgArgMet, Extracellular
   H+ [extracellular] + Arginyl-Arginyl-Metheonine [extracellular] <-> H+ [cytosol] + Arginyl-Arginyl-Metheonine [cytosol]
   Genes: V3C99_005060

2442. Transport of ArgCysGly, Extracellular
   H+ [extracellular] + Arginyl-Cystinyl-Glycine [extracellular] <-> H+ [cytosol] + Arginyl-Cystinyl-Glycine [cytosol]
   Genes: V3C99_005060

2443. Transport of ArgCysSer, Extracellular
   H+ [extracellular] + Arginyl-Cystinyl-Serine [extracellular] <-> H+ [cytosol] + Arginyl-Cystinyl-Serine [cytosol]
   Genes: V3C99_005060

2444. Transport of ArgGluGlu, Extracellular
   H+ [extracellular] + Arginyl-Glutamyl-Glutamate [extracellular] <-> H+ [cytosol] + Arginyl-Glutamyl-Glutamate [cytosol]
   Genes: V3C99_005060

2445. Transport of ArgGluPro, Extracellular
   H+ [extracellular] + Arginyl-Glutamyl-Proline [extracellular] <-> H+ [cytosol] + Arginyl-Glutamyl-Proline [cytosol]
   Genes: V3C99_005060

2446. Transport of ArgGlyGly, Extracellular
   H+ [extracellular] + Arginyl-Glycyl-Glycine [extracellular] <-> H+ [cytosol] + Arginyl-Glycyl-Glycine [cytosol]
   Genes: V3C99_005060

2447. Transport of ArgHisThr, Extracellular
   H+ [extracellular] + Arginyl-Histidyl-Threonine [extracellular] <-> H+ [cytosol] + Arginyl-Histidyl-Threonine [cytosol]
   Genes: V3C99_005060

2448. Transport of ArgLeuPhe, Extracellular
   H+ [extracellular] + Arginyl-Leucyl-Phenylalanine [extracellular] <-> H+ [cytosol] + Arginyl-Leucyl-Phenylalanine [cytosol]
   Genes: V3C99_005060

2449. Transport of ArgLysAsp, Extracellular
   H+ [extracellular] + Arginyl-Lysyl-Aspartate [extracellular] <-> H+ [cytosol] + Arginyl-Lysyl-Aspartate [cytosol]
   Genes: V3C99_005060

2450. Transport of ArgPheArg, Extracellular
   H+ [extracellular] + Arginyl-Phenylalanine-Arginine [extracellular] <-> H+ [cytosol] + Arginyl-Phenylalanine-Arginine [cytosol]
   Genes: V3C99_005060

2451. Transport of ArgProMet, Extracellular
   H+ [extracellular] + Arginyl-Prolyl-Methionine [extracellular] <-> H+ [cytosol] + Arginyl-Prolyl-Methionine [cytosol]
   Genes: V3C99_005060

2452. Transport of ArgProThr, Extracellular
   H+ [extracellular] + Arginyl-Prolyl-Threonine [extracellular] <-> H+ [cytosol] + Arginyl-Prolyl-Threonine [cytosol]
   Genes: V3C99_005060

2453. Transport of ArgSerSer, Extracellular
   H+ [extracellular] + Arginyl-Seryl-Serine [extracellular] <-> H+ [cytosol] + Arginyl-Seryl-Serine [cytosol]
   Genes: V3C99_005060

2454. Transport of ArgTyrVal, Extracellular
   H+ [extracellular] + Arginyl-Tyrosyl-Valine [extracellular] <-> H+ [cytosol] + Arginyl-Tyrosyl-Valine [cytosol]
   Genes: V3C99_005060

2455. Transport of ArgValCys, Extracellular
   H+ [extracellular] + Arginyl-Valyl-Cysteine [extracellular] <-> H+ [cytosol] + Arginyl-Valyl-Cysteine [cytosol]
   Genes: V3C99_005060

2456. Transport of ArgValTrp, Extracellular
   H+ [extracellular] + Arginyl-Valyl-Tryptophan [extracellular] <-> H+ [cytosol] + Arginyl-Valyl-Tryptophan [cytosol]
   Genes: V3C99_005060

2457. Transport of AsnAsnArg, Extracellular
   H+ [extracellular] + Asparaginyl-Asparaginyl-Arginine [extracellular] <-> H+ [cytosol] + Asparaginyl-Asparaginyl-Arginine [cytosol]
   Genes: V3C99_005060

2458. Transport of AsnCysCys, Extracellular
   H+ [extracellular] + Asparaginyl-Cysteinyl-Cysteine [extracellular] <-> H+ [cytosol] + Asparaginyl-Cysteinyl-Cysteine [cytosol]
   Genes: V3C99_005060

2459. Transport of AsnMetPro, Extracellular
   H+ [extracellular] + Asparaginyl-Methionyl-Proline [extracellular] <-> H+ [cytosol] + Asparaginyl-Methionyl-Proline [cytosol]
   Genes: V3C99_005060

2460. Transport of AsnPheAsp, Extracellular
   H+ [extracellular] + Asparaginyl-Phenylalanyl-Aspartate [extracellular] <-> H+ [cytosol] + Asparaginyl-Phenylalanyl-Aspartate [cytosol]
   Genes: V3C99_005060

2461. Transport of AsnPheCys, Extracellular
   H+ [extracellular] + Asparaginyl-Phenylalanyl-Cysteine [extracellular] <-> H+ [cytosol] + Asparaginyl-Phenylalanyl-Cysteine [cytosol]
   Genes: V3C99_005060

2462. Transport of AsnTyrGly, Extracellular
   H+ [extracellular] + Asparaginyl-Tyrosyl-Glycine [extracellular] <-> H+ [cytosol] + Asparaginyl-Tyrosyl-Glycine [cytosol]
   Genes: V3C99_005060

2463. Transport of AsnTyrPhe, Extracellular
   H+ [extracellular] + Asparaginyl-Tyrosyl-Phenylalanine [extracellular] <-> H+ [cytosol] + Asparaginyl-Tyrosyl-Phenylalanine [cytosol]
   Genes: V3C99_005060

2464. Transport of AsnTyrThr, Extracellular
   H+ [extracellular] + Asparaginyl-Tyrosyl-Threonine [extracellular] <-> H+ [cytosol] + Asparaginyl-Tyrosyl-Threonine [cytosol]
   Genes: V3C99_005060

2465. Transport of AspAlaArg, Extracellular
   H+ [extracellular] + Asparaginyl-Alanyl-Arginine [extracellular] <-> H+ [cytosol] + Asparaginyl-Alanyl-Arginine [cytosol]
   Genes: V3C99_005060

2466. Transport of AspAsnGlu, Extracellular
   H+ [extracellular] + Aspartyl-Asparaginyl-Glutamate [extracellular] <-> H+ [cytosol] + Aspartyl-Asparaginyl-Glutamate [cytosol]
   Genes: V3C99_005060

2467. Transport of AspGlu, Extracellular
   H+ [extracellular] + Aspartyl-Glutamate [extracellular] <-> H+ [cytosol] + Aspartyl-Glutamate [cytosol]
   Genes: V3C99_005060

2468. Transport of AspGluPro, Extracellular
   H+ [extracellular] + Aspartyl-Glutamyl-Proline [extracellular] <-> H+ [cytosol] + Aspartyl-Glutamyl-Proline [cytosol]
   Genes: V3C99_005060

2469. Transport of AspGluTrp, Extracellular
   H+ [extracellular] + Aspartyl-Glutamyl-Tryptophan [extracellular] <-> H+ [cytosol] + Aspartyl-Glutamyl-Tryptophan [cytosol]
   Genes: V3C99_005060

2470. Transport of AspHisCys, Extracellular
   H+ [extracellular] + Aspartyl-Histidyl-Cysteine [extracellular] <-> H+ [cytosol] + Aspartyl-Histidyl-Cysteine [cytosol]
   Genes: V3C99_005060

2471. Transport of AspHisPro, Extracellular
   H+ [extracellular] + Aspartyl-Histidyl-Proline [extracellular] <-> H+ [cytosol] + Aspartyl-Histidyl-Proline [cytosol]
   Genes: V3C99_005060

2472. Transport of AspLysGlu, Extracellular
   H+ [extracellular] + Aspartyl-Lysyl-Glutamate [extracellular] <-> H+ [cytosol] + Aspartyl-Lysyl-Glutamate [cytosol]
   Genes: V3C99_005060

2473. Transport of AspLysHis, Extracellular
   H+ [extracellular] + Aspartyl-Lysyl-Histidine [extracellular] <-> H+ [cytosol] + Aspartyl-Lysyl-Histidine [cytosol]
   Genes: V3C99_005060

2474. Transport of AspMetAsp, Extracellular
   H+ [extracellular] + Aspartyl-Methionyl-Aspartate [extracellular] <-> H+ [cytosol] + Aspartyl-Methionyl-Aspartate [cytosol]
   Genes: V3C99_005060

2475. Transport of AspProLys, Extracellular
   H+ [extracellular] + Aspartyl-Prolyl-Lysine [extracellular] <-> H+ [cytosol] + Aspartyl-Prolyl-Lysine [cytosol]
   Genes: V3C99_005060

2476. Transport of AspValAsn, Extracellular
   H+ [extracellular] + Aspartyl-Valyl-Asparagine [extracellular] <-> H+ [cytosol] + Aspartyl-Valyl-Asparagine [cytosol]
   Genes: V3C99_005060

2477. Transport of CysAsnMet, Extracellular
   H+ [extracellular] + Cystyl-Asparaginyl-Methionine [extracellular] <-> H+ [cytosol] + Cystyl-Asparaginyl-Methionine [cytosol]
   Genes: V3C99_005060

2478. Transport of CysAspPhe, Extracellular
   H+ [extracellular] + Cystyl-Aspartyl-Phenylalanine [extracellular] <-> H+ [cytosol] + Cystyl-Aspartyl-Phenylalanine [cytosol]
   Genes: V3C99_005060

2479. Transport of CysCys, Extracellular
   H+ [extracellular] + Cystyl-Cysteine [extracellular] <-> H+ [cytosol] + Cystyl-Cysteine [cytosol]
   Genes: V3C99_005060

2480. Transport of CysGlnMet, Extracellular
   H+ [extracellular] + Cystyl-Glutaminyl-Methionine [extracellular] <-> H+ [cytosol] + Cystyl-Glutaminyl-Methionine [cytosol]
   Genes: V3C99_005060

2481. Transport of CysGluHis, Extracellular
   H+ [extracellular] + Cystyl-Glutamyl-Histidine [extracellular] <-> H+ [cytosol] + Cystyl-Glutamyl-Histidine [cytosol]
   Genes: V3C99_005060

2482. Transport of CysGluTrp, Extracellular
   H+ [extracellular] + Cystyl-Glutamyl-Tryptophan [extracellular] <-> H+ [cytosol] + Cystyl-Glutamyl-Tryptophan [cytosol]
   Genes: V3C99_005060

2483. Transport of CysLeuThr, Extracellular
   H+ [extracellular] + Cystyl-Leucyl-Threonine [extracellular] <-> H+ [cytosol] + Cystyl-Leucyl-Threonine [cytosol]
   Genes: V3C99_005060

2484. Transport of CysSerMet, Extracellular
   H+ [extracellular] + Cystyl-Seryl-Methionine [extracellular] <-> H+ [cytosol] + Cystyl-Seryl-Methionine [cytosol]
   Genes: V3C99_005060

Subsystem: Transport reactions